Pathway: Selenocompound metabolism - Fulvivirga lutea
KEGG pathway fuv00450
Organism: Fulvivirga lutea (Prokaryotes > Bacteria > Bacteroidota > Fulvivirga)
The steps and any description are KEGG's general ones. This genome's genes are matched to them by orthology.
Class: Metabolism > Metabolism of other amino acids

Reactions
* L-Selenocysteine => L-Alanine + Hydrogen selenide. L-Selenocysteine + Reduced acceptor <=> Hydrogen selenide + L-Alanine + Acceptor (R03599, EC 4.4.1.16). Catalysed by cysteine desulfurase / selenocysteine lyase: JR347_03735, JR347_11440.
* Selenate => Adenylyl selenate. ATP + Selenate <=> Diphosphate + Adenylyl selenate (R04929, EC 2.7.7.4). Catalysed by sulfate adenylyltransferase subunit 1: cysN (JR347_04760); sulfate adenylyltransferase subunit 2: cysD (JR347_04765).
* Se-Methyl-L-selenocysteine => Methaneselenol. Se-Methyl-L-selenocysteine + H2O <=> Pyruvate + Ammonia + Methaneselenol (R09366, EC 4.4.1.1). Catalysed by cystathionine gamma-lyase: JR347_16995.
* L-Selenocystathionine => Selenohomocysteine. L-Selenocystathionine + H2O <=> Selenohomocysteine + Ammonia + Pyruvate (R04941, EC 4.4.1.13). Catalysed by cysteine-S-conjugate beta-lyase: JR347_03585.
* Selenohomocysteine => L-Selenomethionine. Selenohomocysteine + 5-Methyltetrahydropteroyltri-L-glutamate <=> L-Selenomethionine + Tetrahydropteroyltri-L-glutamate (R09365, EC 2.1.1.13). Catalysed by 5-methyltetrahydrofolate--homocysteine methyltransferase: metH (JR347_14045), JR347_14340.
* L-Selenomethionine => Methaneselenol. L-Selenomethionine + H2O <=> Methaneselenol + Ammonia + 2-Oxobutanoate (R04770, EC 4.4.1.1, 4.4.1.11). Catalysed by cystathionine gamma-lyase: JR347_16995; methionine-gamma-lyase: JR347_02190.
* L-Selenomethionine => Selenomethionyl-tRNA(Met). ATP + L-Selenomethionine + tRNA(Met) <=> AMP + Diphosphate + Selenomethionyl-tRNA(Met) (R04773, EC 6.1.1.10). Catalysed by methionyl-tRNA synthetase: metG (JR347_15405).
* Selenite => Hydrogen selenide. Hydrogen selenide + 3 NADP+ + 3 H2O <=> Selenite + 3 NADPH + 5 H+ (R03596, EC 1.8.1.9). Catalysed by thioredoxin reductase (NADPH): trxB (JR347_13390).
* Methylselenic acid => Methaneselenol. 2 NADPH + 2 H+ + Methylselenic acid <=> 2 NADP+ + 2 H2O + Methaneselenol (R09372, EC 1.8.1.9). Catalysed by thioredoxin reductase (NADPH): trxB.
